Pathway: Ascorbate and aldarate metabolism - Equus caballus (horse)
KEGG pathway ecb00053
Organism: Equus caballus (horse) (Eukaryotes > Animals > Mammals > Perissodactyla)
The steps and any description are KEGG's general ones. This genome's genes are matched to them by orthology.
Class: Metabolism > Carbohydrate metabolism

## Ascorbate biosynthesis, animals, glucose-1P => ascorbate (module M00129, complete in this genome)
Step 1: D-Glucose 1-phosphate => UDP-glucose. UTP + D-Glucose 1-phosphate <=> Diphosphate + UDP-glucose (R00289, EC 2.7.7.9). Catalysed by UTP--glucose-1-phosphate uridylyltransferase: UGP2 (100051543).
Step 2: UDP-glucose => UDP-glucuronate. UDP-glucose + H2O + 2 NAD+ <=> UDP-glucuronate + 2 NADH + 2 H+ (R00286, EC 1.1.1.22). Catalysed by UDPglucose 6-dehydrogenase: UGDH (100055067).
Step 3: UDP-glucuronate <=> beta-D-Glucuronoside. UDP-glucuronate + ROH <=> UDP + beta-D-Glucuronoside (R01383, EC 2.4.1.17). Catalysed by glucuronosyltransferase: UGT2A2 (100068176), 100066444, 100065342, 100066472, 100146977, 100066329, 100066359, 100066501, 100067994, 100068026, 100068041, 111773863, 111773864, 111772894.
Step 4: beta-D-Glucuronoside => D-Glucuronate. H2O + beta-D-Glucuronoside <=> D-Glucuronate + Alcohol (R01478, EC 3.2.1.31). Catalysed by beta-glucuronidase: GUSB (100037416); klotho: KL (100064836).
Step 5: D-Glucuronate <=> L-Gulonate. L-Gulonate + NADP+ <=> D-Glucuronate + NADPH + H+ (R01481, EC 1.1.1.2). Catalysed by alcohol dehydrogenase (NADP+): AKR1A1 (100052360).
Step 6: L-Gulonate <=> L-Gulono-1,4-lactone. L-Gulono-1,4-lactone + H2O <=> L-Gulonate (R02933, EC 3.1.1.17). Catalysed by gluconolactonase: RGN (100060684).
Step 7: L-Gulono-1,4-lactone => Ascorbate. L-Gulono-1,4-lactone + Oxygen <=> L-xylo-Hexulonolactone + Hydrogen peroxide (R03184, EC 1.1.3.8). Catalysed by L-gulonolactone oxidase: GULO (100060483). Then: Ascorbate <=> L-xylo-Hexulonolactone (R00647). Non-enzymatic. Alternatively: L-Gulono-1,4-lactone + Oxygen <=> Ascorbate + Hydrogen peroxide (R10053, EC 1.1.3.8). Catalysed by L-gulonolactone oxidase: GULO.

## Further reactions
myo-Inositol => D-Glucuronate. myo-Inositol + Oxygen <=> D-Glucuronate + H2O (R01184, EC 1.13.99.1). Catalysed by inositol oxygenase: MIOX (100056580).
UDP-glucuronate => D-Glucuronate. UDP-glucuronate + H2O <=> UDP + D-Glucuronate (R08615, EC 2.4.1.17). Catalysed by glucuronosyltransferase: UGT2A2, 100066444, 100065342, 100066472, 100146977, 100066329, 100066359, 100066501, 100067994, 100068026, 100068041, 111773863, 111773864, 111772894.
D-Glucuronolactone <=> D-Glucarate. D-Glucuronolactone + NAD+ + 2 H2O <=> D-Glucarate + NADH + H+ (R02957, EC 1.2.1.3). Catalysed by aldehyde dehydrogenase (NAD+): ALDH2 (100057622), ALDH1B1 (100055111), ALDH3A2 (100073165), ALDH16A1 (100055479); aldehyde dehydrogenase family 9 member A1: ALDH9A1 (100060577); aldehyde dehydrogenase family 7 member A1: ALDH7A1 (100063766).
2,5-Dioxopentanoate <=> 2-Oxoglutarate. 2,5-Dioxopentanoate + NADP+ + H2O <=> 2-Oxoglutarate + NADPH + H+ (R00264, EC 1.2.1.3). Catalysed by aldehyde dehydrogenase (NAD+): ALDH2, ALDH1B1, ALDH3A2, ALDH16A1.

## Compounds on the reference map, across all species
Pyruvate; 2-Oxoglutarate; UDP-glucose; Ascorbate; GDP-mannose; myo-Inositol; UDP-glucuronate; D-Glucuronate; D-Arabinose; D-Xylulose 5-phosphate; L-Arabinose; D-Galacturonate; 2,5-Dioxopentanoate; L-Arabinonate; D-Tagaturonate; UDP-D-galacturonate; 3-Dehydro-L-gulonate; D-Arabinono-1,4-lactone; 5-Dehydro-4-deoxy-D-glucarate; 2-Dehydro-3-deoxy-L-arabinonate; L-Gulonate; D-Glucarate; D-Arabinonate; D-Galactarate; L-Gulono-1,4-lactone; Monodehydroascorbate; L-Ribulose 5-phosphate; L-Arabinono-1,4-lactone; L-Galactono-1,4-lactone; 2-Hydroxy-3-oxopropanoate; Threonate; L-Galactose; GDP-L-galactose; D-Glucuronolactone; beta-D-Glucuronoside; 3-Dehydro-L-threonate; L-xylo-Hexulonolactone; L-Xylulose 5-phosphate; 2-Dehydro-3-deoxy-D-xylonate; 2-Dehydro-3-deoxy-D-glucarate; 1-Phospho-alpha-D-galacturonate; (4R,5S)-4,5,6-Trihydroxy-2,3-dioxohexanoate; D-Glucuronate 1-phosphate; L-Xylonate; L-Lyxonate; Dehydroascorbate; Dehydro-D-arabinono-1,4-lactone; 3-Dehydro-L-gulonate 6-phosphate; L-Gulose; L-Gulose 1-phosphate; GDP-L-gulose; beta-L-Galactose 1-phosphate; L-Galactonate; L-Ascorbate 6-phosphate; D-Galactaro-1,5-lactone; D-Galactaro-1,4-lactone; L-Galactono-1,5-lactone

## Modules complete in this genome
Ascorbate biosynthesis, animals, glucose-1P => ascorbate (M00129)

## Related pathways
Citrate cycle (TCA cycle); Pentose and glucuronate interconversions; Fructose and mannose metabolism; Amino sugar and nucleotide sugar metabolism; Glyoxylate and dicarboxylate metabolism

## References
Linster CL and Van Schaftingen E. Vitamin C. Biosynthesis, recycling and degradation in mammals. FEBS J 274:1-22 (2007) doi:10.1111/j.1742-4658.2006.05607.x
Valpuesta V and Botella MA. Biosynthesis of L-ascorbic acid in plants: new pathways for an old antioxidant. Trends Plant Sci 9:573-7 (2004) doi:10.1016/j.tplants.2004.10.002
Davey MW et al. Ascorbate biosynthesis in Arabidopsis cell suspension culture. Plant Physiol 121:535-43 (1999) doi:10.1104/pp.121.2.535
Conklin PL et al. Arabidopsis thaliana VTC4 encodes L-galactose-1-P phosphatase, a plant ascorbic acid biosynthetic enzyme. J Biol Chem 281:15662-70 (2006) doi:10.1074/jbc.M601409200
Linster CL et al. Arabidopsis VTC2 Encodes a GDP-L-Galactose Phosphorylase, the Last Unknown Enzyme in the Smirnoff-Wheeler Pathway to Ascorbic Acid in Plants. J Biol Chem 282:18879-85 (2007) doi:10.1074/jbc.M702094200
Campos E et al. Regulation of expression of the divergent ulaG and ulaABCDEF operons involved in LaAscorbate dissimilation in Escherichia coli. J Bacteriol 186:1720-8 (2004) doi:10.1128/JB.186.6.1720-1728.2004
Zhang Z et al. The ascorbate transporter of Escherichia coli. J Bacteriol 185:2243-50 (2003) doi:10.1128/JB.185.7.2243-2250.2003
